Ligilactobacillus murinus XYW20210915003
========================================

Carbohydrate-active enzymes of this genome, by CAZy family (locus or protein name [GenBank protein]).
Taxonomy ID: 1622
Lineage: cellular organisms; Bacteria; Bacillati; Bacillota; Bacilli; Lactobacillales; Lactobacillaceae; Ligilactobacillus
Glycoside Hydrolases (GH) in 25 proteins; GlycosylTransferases (GT) in 32 proteins; Carbohydrate Esterases (CE) in 3 proteins; Carbohydrate-Binding Modules (CBM) in 10 proteins

GH1
  SC851_01505 [XKR03160.1]
  SC851_09490 [XKR02508.1]
  SC851_01925 [XKR03224.1]
  SC851_11345 [XKR02832.1]
GH2
  SC851_03540 [XKR03469.1]
GH4
  SC851_11195 [XKR02803.1]
GH13
  SC851_08975 [XKR02425.1]
  SC851_01750 (TreC) [XKR03193.1]
  SC851_08950 (GtfA) [XKR02420.1]
  SC851_10260 [XKR02634.1]
  SC851_02950 (fragment) [XKR03388.1]
GH25
  SC851_01045 [XKR03075.1]
GH25+CBM50+CBM50
  SC851_06595 [XKR02000.1]
GH32
  SC851_10040 [XKR02602.1]
  SC851_10545 [XKR02686.1]
GH35
  SC851_01875 [XKR03844.1]
GH36
  SC851_03580 [XKR03476.1]
GH65
  SC851_11050 [XKR02776.1]
GH68
  SC851_00700 [XKR03009.1]
GH73
  SC851_08590 [XKR02357.1]
GH73+CBM50+CBM50+CBM50+CBM50+CBM50+CBM50+CBM50
  SC851_03415 [XKR03445.1]
GH170
  SC851_04970 (fragment) [XKR03885.1]
GT2
  SC851_00935 [XKR03055.1]
  SC851_00930 [XKR03054.1]
  SC851_05420 [XKR03795.1]
  SC851_00860 (fragment) [XKR03040.1]
  SC851_00735 [XKR03016.1]
  SC851_00790 [XKR03026.1]
  SC851_00805 [XKR03029.1]
  SC851_00795 [XKR03027.1]
  SC851_00745 [XKR03018.1]
GT4
  SC851_00855 [XKR03039.1]
  SC851_11550 (GtfA) [XKR02869.1]
  SC851_00890 [XKR03046.1]
  SC851_02715 [XKR03360.1]
  SC851_02710 [XKR03359.1]
  SC851_00895 [XKR03047.1]
GT5
  SC851_02940 (GlgA) [XKR03386.1]
GT8
  SC851_11545 (GtfB) [XKR02868.1]
GT26
  SC851_02175 [XKR03260.1]
GT28
  SC851_04495 (MurG) [XKR03636.1]
GT32
  SC851_05415 [XKR03794.1]
GT35
  SC851_02945 [XKR03387.1]
GT51
  SC851_07555 [XKR02177.1]
  SC851_06115 [XKR01913.1]
GT111
  SC851_00780 [XKR03025.1]
GT113
  SC851_00800 [XKR03028.1]
  SC851_05410 [XKR03793.1]
  SC851_00655 [XKR03000.1]
GT119
  SC851_04635 [XKR03663.1]
  SC851_04150 [XKR03579.1]
GT125
  SC851_00755 [XKR03020.1]
  SC851_00775 [XKR03024.1]
  SC851_00900 (fragment) [XKR03048.1]
CE7
  SC851_01275 [XKR03116.1]
CE9
  SC851_02155 (NagA) [XKR03256.1]
  SC851_01905 (NagA) [XKR03220.1]
CBM34+GH13
  SC851_10265 [XKR02635.1]
  SC851_10275 [XKR02637.1]
CBM48+GH13
  SC851_02925 (GlgB) [XKR03383.1]
CBM50
  SC851_06650 [XKR02011.1]
  SC851_02420 [XKR03305.1]
  SC851_02625 [XKR03343.1]
  SC851_02585 [XKR03335.1]
CBM50+CBM50+CBM50
  SC851_10280 [XKR02638.1]